Cellular respiration > glycolysis > methylglyoxal degradation
Allium sativum, MapMan bin assignment (PLAZA 5.0)

Identifier: 2.1.2
Parent bin: Cellular respiration > glycolysis
Child terms with annotated genes: Cellular respiration > glycolysis > methylglyoxal degradation > lactoyl-glutathione lyase (GLX1) (5); Cellular respiration > glycolysis > methylglyoxal degradation > hydroxy-acyl-glutathione hydrolase (GLX2) (9); Cellular respiration > glycolysis > methylglyoxal degradation > glutathione-independent glyoxalase (GLY-III) (1); Cellular respiration > glycolysis > methylglyoxal degradation > D-lactate dehydrogenase (2)

Cellular respiration > glycolysis > methylglyoxal degradation > lactoyl-glutathione lyase (GLX1) (5):
Asa4G00844, Asa8G04854, Asa7G06539, Asa8G05891, Asa3G00083

Cellular respiration > glycolysis > methylglyoxal degradation > hydroxy-acyl-glutathione hydrolase (GLX2) (9):
Asa7G06471 Asa1G01426 Asa6G01709 Asa1G01698 Asa0G03897 Asa2G06255 Asa7G07189 Asa4G00444 Asa1G00943

Cellular respiration > glycolysis > methylglyoxal degradation > glutathione-independent glyoxalase (GLY-III) (1):
Asa5G05881

Cellular respiration > glycolysis > methylglyoxal degradation > D-lactate dehydrogenase (2):
- Asa3G01033
- Asa3G03678
